AMP biosynthesis via de novo pathway in Pseudoalteromonas luteoviolacea DSM 6061

Class: Purine metabolism. Proteins placed by automatic annotation (unreviewed entries).

Sub-pathway: AMP from IMP
Step 1 of 2: adenylosuccinate synthase (EC 6.3.4.4). Genes: purA (N475_03320, A0A166W0S2)
  IMP + L-aspartate + GTP = N(6)-(1,2-dicarboxyethyl)-AMP + GDP + phosphate + 2 H(+) [RHEA:15753]
Step 2 of 2: adenylosuccinate lyase (EC 4.3.2.2). Genes: N475_00355 (A0A166YNR5)
  (2S)-2-[5-amino-1-(5-phospho-beta-D-ribosyl)imidazole-4-carboxamido]succinate = 5-amino-1-(5-phospho-beta-D-ribosyl)imidazole-4-carboxamide + fumarate [RHEA:23920]
  N(6)-(1,2-dicarboxyethyl)-AMP = fumarate + AMP [RHEA:16853]
